DNA damage response > homologous recombination repair (HR) > Smc5-Smc6 complex > NSE2-SMC5-SMC6 subcomplex > component SMC6
Acer truncatum, MapMan bin assignment (PLAZA 5.0)

Identifier: 14.3.6.1.2
Parent bin: DNA damage response > homologous recombination repair (HR) > Smc5-Smc6 complex > NSE2-SMC5-SMC6 subcomplex

Genes assigned to this bin (2):
- Atru.chr1.752
- Atru.chr1.753
